Organism: Halobacillus salinus. Proteins placed by automatic annotation (unreviewed entries).

Sub-pathway: phosphatidylglycerol from CDP-diacylglycerol
Step 1 of 2: CDP-diacylglycerol--glycerol-3-phosphate 1-phosphatidyltransferase (EC 2.7.8.5). Genes: pgsA (E4663_07030, A0A4Z0H4C9)
  a CDP-1,2-diacyl-sn-glycerol + sn-glycerol 3-phosphate = a 1,2-diacyl-sn-glycero-3-phospho-(1'-sn-glycero-3'-phosphate) + CMP + H(+) [RHEA:12593]

Pathway: phosphatidylglycerol biosynthesis (phospholipid metabolism) in Halobacillus salinus.
